Organism: Arabidopsis thaliana
Source: MapMan bin assignment (PLAZA 5.0)

Component (3):
ERF1-1 ERF1-2 ERF1-3

GTPase component (1):
AT1G18070

MapMan bin: Protein biosynthesis > mRNA quality control > NMD Nonsense-Mediated Decay > eRF1-eRF3 aberrant mRNA detection complex
Identifier: 17.3.2.1
Parent bin: Protein biosynthesis > mRNA quality control > NMD Nonsense-Mediated Decay
Child terms with annotated genes: Protein biosynthesis > mRNA quality control > NMD Nonsense-Mediated Decay > eRF1-eRF3 aberrant mRNA detection complex > component eRF1 (3); Protein biosynthesis > mRNA quality control > NMD Nonsense-Mediated Decay > eRF1-eRF3 aberrant mRNA detection complex > GTPase component eRF3 (1)
